Organism: Vigna angularis
Source: PlantRegMap
Method: promoter motif matches that lie in conserved elements or pass the FunTFBS conservation filter

Targets with a functional binding site (FunTFBS) (3):
Vang0017s00040, Vang05g02420, Vang11g08080

Targets with a motif in a conserved element (32):
Vang0004ss00090, Vang0010ss02010, Vang0032ss02180, Vang0033ss00560, Vang0076s00050, Vang0090s00060, Vang01g06000, Vang01g15670, Vang02g02470, Vang02g12280, Vang03g01310, Vang03g01820, Vang03g05180, Vang03g05270, Vang03g06180, Vang03g17830, Vang04g10110, Vang04g12840, Vang04g14420, Vang05g02320, Vang05g05320, Vang06g09650, Vang0878s00010, Vang09g03010, Vang09g05670,
Vang09g05820, Vang09g09110, Vang10g01110, Vang10g04320, Vang11g00180, Vang11g08190, Vang11g10520

Regulon: Vang02g08200 targets
